RDH8: predicted functional interactions
Reactome functional interaction network. Organism: Homo sapiens.

RDH8 has a predicted functional interaction (classifier score) with LRAT (0.88), RDH12 (0.91).